Acetyl-CoA biosynthesis in Candidatus Phytoplasma phoenicium

Class: Metabolic intermediate biosynthesis. Proteins placed by automatic annotation (unreviewed entries).

Sub-pathway: acetyl-CoA from acetate
Step 1 of 2: acetate kinase (EC 2.7.2.1). Genes: ackA (AlmWB_01490, A0A0L0MJ29), ackA (C6B37_00110, A0A2S8NVI1)
  acetate + ATP = acetyl phosphate + ADP [RHEA:11352]
